Glucosinolate biosynthesis in Corynebacterium gottingense
Subsystem of 702969.3 (emmamglass/ProbioticsAndWomensHealth), a genome-scale metabolic model of Corynebacterium gottingense. It holds 6 reactions and 1 gene.
The model file names no subsystems; reactions are grouped by the subsystem or pathway that their identifiers have in BiGG, VMH, KEGG or MetaCyc, so a group may be only a fragment of its pathway.
The model names genes by KEGG entries, such as cii:CIMIT_05420. These are probably homologs, not this organism's own genes.

reaction | equation | compartment | EC | gene rule | PMID
2-(2'-methylthio)ethylmalate hydroxymutase | 2-(2'-Methylthio)ethylmalate <=> 3-(2'-Methylthio)ethylmalate | cytosol | 5.4.4.- | cii:CIMIT_05420 | -
2-(3'-methylthio)heptylmalate hydroxymutase | 2-(7'-Methylthio)heptylmalate <=> 3-(7'-Methylthio)heptylmalate | cytosol | 5.4.4.- | cii:CIMIT_05420 | -
2-(3'-methylthio)butylmalate hydroxymutase | 2-(4'-Methylthio)butylmalate <=> 3-(4'-Methylthio)butylmalate | cytosol | 5.4.4.- | cii:CIMIT_05420 | -
2-(3'-methylthio)pentylmalate hydroxymutase | 2-(5'-Methylthio)pentylmalate <=> 3-(5'-Methylthio)pentylmalate | cytosol | 5.4.4.- | cii:CIMIT_05420 | -
2-(3'-methylthio)hexylmalate hydroxymutase | 2-(6'-Methylthio)hexylmalate <=> 3-(6'-Methylthio)hexylmalate | cytosol | 5.4.4.- | cii:CIMIT_05420 | -
2-(3'-methylthio)propylmalate hydroxymutase | 2-(3'-Methylthio)propylmalate <=> 3-(3'-Methylthio)propylmalate | cytosol | 5.4.4.- | cii:CIMIT_05420 | -